Glycerophospholipid metabolism - Thermoplasma volcanium
KEGG pathway tvo00564
Organism: Thermoplasma volcanium (Prokaryotes > Archaea > Thermoplasmatota > Thermoplasma)
Derived from the reference map by orthology, which does not show that the pathway is active here.
Class: Metabolism > Lipid metabolism

Reactions
sn-Glycero-3-phosphocholine => sn-Glycerol 3-phosphate + Choline. sn-Glycero-3-phosphocholine + H2O <=> Choline + sn-Glycerol 3-phosphate (R01030, EC 3.1.4.46). Catalysed by glycerophosphoryl diester phosphodiesterase: TVG0876539.
Glycerone phosphate => sn-Glycerol 1-phosphate. sn-Glycerol 1-phosphate + NAD+ <=> Glycerone phosphate + NADH + H+ (R05679, EC 1.1.1.261). Catalysed by glycerol-1-phosphate dehydrogenase [NAD(P)+]: TVG1288826.
sn-Glycerol 1-phosphate => 3-(O-Geranylgeranyl)-sn-glycerol 1-phosphate. Geranylgeranyl diphosphate + sn-Glycerol 1-phosphate <=> Diphosphate + 3-(O-Geranylgeranyl)-sn-glycerol 1-phosphate (R04158, EC 2.5.1.41). Catalysed by phosphoglycerol geranylgeranyltransferase: TVG0750626.
3-(O-Geranylgeranyl)-sn-glycerol 1-phosphate => 2,3-Bis-(O-geranylgeranyl)-sn-glycerol 1-phosphate. Geranylgeranyl diphosphate + 3-(O-Geranylgeranyl)-sn-glycerol 1-phosphate <=> Diphosphate + 2,3-Bis-(O-geranylgeranyl)-sn-glycerol 1-phosphate (R04520, EC 2.5.1.42). Catalysed by geranylgeranylglycerol-phosphate geranylgeranyltransferase: TVG0751384.
2,3-Bis-(O-geranylgeranyl)-sn-glycerol 1-phosphate => CDP-2,3-bis-(O-geranylgeranyl)-sn-glycerol. CTP + 2,3-Bis-(O-geranylgeranyl)-sn-glycerol 1-phosphate <=> Diphosphate + CDP-2,3-bis-(O-geranylgeranyl)-sn-glycerol (R08966, EC 2.7.7.67). Catalysed by CDP-2,3-bis-(O-geranylgeranyl)-sn-glycerol synthase: TVG0192666.
2,3-Bis-(O-geranylgeranyl)-sn-glycerol 1-phosphate => 2,3-Bis-(O-phytanyl)-sn-glycerol 1-phosphate. 2,3-Bis-(O-phytanyl)-sn-glycerol 1-phosphate + 8 NAD+ <=> 2,3-Bis-(O-geranylgeranyl)-sn-glycerol 1-phosphate + 8 NADH + 8 H+ (R10325, EC 1.3.1.101). Catalysed by digeranylgeranylglycerophospholipid reductase: TVG1046096, TVG1579590.
2,3-Bis-(O-geranylgeranyl)-sn-glycerol 1-phosphate => 2,3-Bis-(O-phytanyl)-sn-glycerol 1-phosphate. 2,3-Bis-(O-phytanyl)-sn-glycerol 1-phosphate + 8 NADP+ <=> 2,3-Bis-(O-geranylgeranyl)-sn-glycerol 1-phosphate + 8 NADPH + 8 H+ (R10326, EC 1.3.1.101). Catalysed by digeranylgeranylglycerophospholipid reductase: TVG1046096, TVG1579590.
2,3-Bis-(O-geranylgeranyl)-sn-glycerol 1-phosphate => 2,3-Bis-(O-phytanyl)-sn-glycerol 1-phosphate. 2,3-Bis-(O-phytanyl)-sn-glycerol 1-phosphate + Acceptor <=> 2,3-Bis-(O-geranylgeranyl)-sn-glycerol 1-phosphate + Reduced acceptor (R10331, EC 1.3.7.11). Catalysed by digeranylgeranylglycerophospholipid reductase: TVG1046096, TVG1579590.
Glycerone phosphate => sn-Glycerol 1-phosphate. sn-Glycerol 1-phosphate + NADP+ <=> Glycerone phosphate + NADPH + H+ (R05680, EC 1.1.1.261). Catalysed by glycerol-1-phosphate dehydrogenase [NAD(P)+]: TVG1288826.
sn-Glycerol 3-phosphate <=> Glycerone phosphate. sn-Glycerol 3-phosphate + FAD <=> Glycerone phosphate + FADH2 (R00848, EC 1.1.5.3). Catalysed by glycerol-3-phosphate dehydrogenase: TVG0875243.
sn-Glycero-3-phosphoethanolamine => Ethanolamine + sn-Glycerol 3-phosphate. sn-Glycero-3-phosphoethanolamine + H2O <=> Ethanolamine + sn-Glycerol 3-phosphate (R01470, EC 3.1.4.46). Catalysed by glycerophosphoryl diester phosphodiesterase: TVG0876539.
